KCTD8
Organism: Homo sapiens
Evidence: text mining, prediction, high-throughput screens or automatic expansion of pathway diagrams; not curated as such by hand
Identifier: Q6ZWB6
Protein name: BTB/POZ domain-containing protein KCTD8

Text-mined or predicted regulation:
- Transcription factors without a cited paper, each regulates transcription of KCTD8: CTCF [ENCODE-proximal, PAZAR, DoRothEA confidence D]; E2F1, EGR1, ESR1, FOXA1, GATA2, GATA3, PRDM14, STAT1 [PAZAR, DoRothEA confidence D]

Intercellular roles and location: intracellular, receptor